MapMan bin: Lipid metabolism > lipid droplet-associated activities > lipid droplet biogenesis factor (SEIPIN)
Species: Marchantia polymorpha
Database: MapMan bin assignment (MapMan store resource 538)
Identifier: 5.8.1
Parent bin: Lipid metabolism > lipid droplet-associated activities

Genes assigned to this bin (1):
- mapoly0115s0029
